Organism: Dioscorea dumetorum
Source: MapMan bin assignment (PLAZA 5.0)

Genes assigned to this bin (2):
- DDU479G0143
- DDU750G0008

MapMan bin: RNA processing > RNA modification > tRNA methylation > TRM7-TRM732/TRM734 tRNA cytidine/guanosine-methyltransferase complex > component TRM734
Identifier: 16.5.7.2.3
Parent bin: RNA processing > RNA modification > tRNA methylation > TRM7-TRM732/TRM734 tRNA cytidine/guanosine-methyltransferase complex
